Organism: Virgibacillus halodenitrificans Bac324, genome GCF_003667805.1 (Bacilli); 5 of 11 orthologous groups of one pathway present.

- Gdh, Glucose 1-dehydrogenase (COG1063; EC 1.1.1.47): D9778_RS08610 (WP_121615277.1, 415 aa), D9778_RS14280 (WP_121615873.1, 377 aa)
- Gld, Glucose 1-dehydrogenase (COG2303; EC 1.1.5.9): D9778_RS01085 (WP_071649378.1, 570 aa), D9778_RS16135 (WP_121616012.1, 561 aa)
- GntF, Gluconate kinase (COG1070; EC 2.7.1.12): D9778_RS17355 (WP_019379308.1, 518 aa), D9778_RS18540 (WP_162985662.1, 497 aa), D9778_RS18575 (WP_121616277.1, 494 aa)
- Gad, Gluconate dehydratase (COG4948; EC 4.2.1.39): D9778_RS00485 (WP_205603326.1, 372 aa), D9778_RS10175 (WP_121616536.1, 369 aa), D9778_RS18020 (WP_121616206.1, 366 aa), D9778_RS19275 (WP_121616566.1, 369 aa), D9778_RS20010 (WP_121616502.1, 368 aa)
- GarK, Glycerate 2-kinase (COG1929; EC 2.7.1.165): D9778_RS00815 (WP_121614632.1, 387 aa)
Not found in this genome: Gnl (COG3386), GntK (COG3265), CutA (COG1529), CutB (COG1319), CutC (COG2080), GckA (COG2379)

Pathway or system: Non-phosphorylated Entner-Doudoroff pathway.
